Regulon: Carubv10020552m.g targets
Species: Capsella rubella
Database: PlantRegMap
Method: promoter scan with the factor's binding motif, no further support

Genes with the motif in their promoter (317):
Carubv10027457m.g Carubv10027794m.g Carubv10002151m.g Carubv10018085m.g Carubv10011091m.g Carubv10012241m.g Carubv10005355m.g Carubv10011759m.g Carubv10018454m.g Carubv10000735m.g Carubv10011066m.g Carubv10014654m.g Carubv10023405m.g Carubv10011299m.g Carubv10016746m.g Carubv10011159m.g Carubv10004649m.g Carubv10008826m.g Carubv10005648m.g Carubv10025356m.g Carubv10009169m.g Carubv10016254m.g Carubv10018390m.g Carubv10003306m.g Carubv10017743m.g
Carubv10023918m.g Carubv10024167m.g Carubv10014563m.g Carubv10028031m.g Carubv10022733m.g Carubv10014349m.g Carubv10009889m.g Carubv10025951m.g Carubv10009624m.g Carubv10015564m.g Carubv10012023m.g Carubv10001261m.g Carubv10026840m.g Carubv10020068m.g Carubv10010826m.g Carubv10020817m.g Carubv10024117m.g Carubv10017832m.g Carubv10026047m.g Carubv10021521m.g Carubv10002722m.g Carubv10014816m.g Carubv10004237m.g Carubv10012819m.g Carubv10000704m.g
Carubv10012616m.g Carubv10000607m.g Carubv10018470m.g Carubv10005079m.g Carubv10025391m.g Carubv10009115m.g Carubv10028090m.g Carubv10005658m.g Carubv10002934m.g Carubv10005977m.g Carubv10028091m.g Carubv10018433m.g Carubv10019785m.g Carubv10024781m.g Carubv10021133m.g Carubv10025749m.g Carubv10026452m.g Carubv10017771m.g Carubv10018693m.g Carubv10004869m.g Carubv10028464m.g Carubv10012428m.g Carubv10024354m.g Carubv10025856m.g Carubv10028523m.g
Carubv10007167m.g Carubv10008837m.g Carubv10003410m.g Carubv10028254m.g Carubv10022518m.g Carubv10016148m.g Carubv10003011m.g Carubv10011182m.g Carubv10010021m.g Carubv10025847m.g Carubv10021122m.g Carubv10016647m.g Carubv10015002m.g Carubv10024527m.g Carubv10021517m.g Carubv10015517m.g Carubv10021285m.g Carubv10014874m.g Carubv10006975m.g Carubv10015653m.g Carubv10015602m.g Carubv10009897m.g Carubv10015944m.g Carubv10006134m.g Carubv10028231m.g
Carubv10013436m.g Carubv10019501m.g Carubv10013494m.g Carubv10014298m.g Carubv10020944m.g Carubv10022148m.g Carubv10017142m.g Carubv10013395m.g Carubv10025950m.g Carubv10010891m.g Carubv10010073m.g Carubv10025414m.g Carubv10000961m.g Carubv10018657m.g Carubv10007193m.g Carubv10018369m.g Carubv10007113m.g Carubv10009226m.g Carubv10025669m.g Carubv10013781m.g Carubv10028663m.g Carubv10014048m.g Carubv10001911m.g Carubv10024337m.g Carubv10015343m.g
Carubv10020031m.g Carubv10019460m.g Carubv10019248m.g Carubv10022112m.g Carubv10001854m.g Carubv10023779m.g Carubv10015829m.g Carubv10014854m.g Carubv10000439m.g Carubv10027905m.g Carubv10027666m.g Carubv10016068m.g Carubv10014107m.g Carubv10014232m.g Carubv10011358m.g Carubv10003710m.g Carubv10000057m.g Carubv10013175m.g Carubv10021058m.g Carubv10018636m.g Carubv10021595m.g Carubv10008244m.g Carubv10020770m.g Carubv10015023m.g Carubv10002724m.g
Carubv10028520m.g Carubv10010069m.g Carubv10003723m.g Carubv10001725m.g Carubv10003092m.g Carubv10017768m.g Carubv10009062m.g Carubv10010522m.g Carubv10027337m.g Carubv10025808m.g Carubv10012640m.g Carubv10001808m.g Carubv10028208m.g Carubv10020277m.g Carubv10002896m.g Carubv10022456m.g Carubv10003667m.g Carubv10019094m.g Carubv10005133m.g Carubv10007371m.g Carubv10018681m.g Carubv10020305m.g Carubv10000733m.g Carubv10009674m.g Carubv10006506m.g
Carubv10003860m.g Carubv10019287m.g Carubv10015694m.g Carubv10005407m.g Carubv10016410m.g Carubv10020638m.g Carubv10000358m.g Carubv10028201m.g Carubv10022077m.g Carubv10027889m.g Carubv10012493m.g Carubv10010516m.g Carubv10003902m.g Carubv10019711m.g Carubv10001742m.g Carubv10028375m.g Carubv10001176m.g Carubv10019656m.g Carubv10017324m.g Carubv10006076m.g Carubv10012848m.g Carubv10007192m.g Carubv10028116m.g Carubv10020050m.g Carubv10015865m.g
Carubv10015294m.g Carubv10021131m.g Carubv10009558m.g Carubv10006474m.g Carubv10010731m.g Carubv10021853m.g Carubv10026193m.g Carubv10027502m.g Carubv10026479m.g Carubv10015174m.g Carubv10018137m.g Carubv10014910m.g Carubv10021320m.g Carubv10003256m.g Carubv10007781m.g Carubv10011648m.g Carubv10027754m.g Carubv10008707m.g Carubv10026592m.g Carubv10007767m.g Carubv10020969m.g Carubv10008615m.g Carubv10009286m.g Carubv10000027m.g Carubv10027744m.g
Carubv10027168m.g Carubv10005023m.g Carubv10008073m.g Carubv10021937m.g Carubv10004730m.g Carubv10018303m.g Carubv10000472m.g Carubv10018628m.g Carubv10026949m.g Carubv10010310m.g Carubv10011180m.g Carubv10015718m.g Carubv10001822m.g Carubv10027023m.g Carubv10007161m.g Carubv10002354m.g Carubv10003875m.g Carubv10022304m.g Carubv10010146m.g Carubv10014210m.g Carubv10000365m.g Carubv10025965m.g Carubv10026287m.g Carubv10019510m.g Carubv10021118m.g
Carubv10019579m.g Carubv10002902m.g Carubv10016651m.g Carubv10025568m.g Carubv10010097m.g Carubv10022933m.g Carubv10017511m.g Carubv10000699m.g Carubv10001220m.g Carubv10021273m.g Carubv10002810m.g Carubv10026576m.g Carubv10020571m.g Carubv10002742m.g Carubv10013032m.g Carubv10004118m.g Carubv10020419m.g Carubv10015076m.g Carubv10019407m.g Carubv10000627m.g Carubv10025877m.g Carubv10023630m.g Carubv10017109m.g Carubv10007244m.g Carubv10024092m.g
Carubv10014584m.g Carubv10003766m.g Carubv10010259m.g Carubv10006469m.g Carubv10011243m.g Carubv10000040m.g Carubv10002575m.g Carubv10010618m.g Carubv10007098m.g Carubv10009984m.g Carubv10020894m.g Carubv10020367m.g Carubv10000403m.g Carubv10000935m.g Carubv10028539m.g Carubv10011799m.g Carubv10002381m.g Carubv10000926m.g Carubv10006595m.g Carubv10012425m.g Carubv10014843m.g Carubv10021432m.g Carubv10015043m.g Carubv10010368m.g Carubv10019367m.g
Carubv10013256m.g Carubv10010320m.g Carubv10002004m.g Carubv10011977m.g Carubv10005924m.g Carubv10007164m.g Carubv10009986m.g Carubv10004388m.g Carubv10028360m.g Carubv10006796m.g Carubv10010377m.g Carubv10021779m.g Carubv10011209m.g Carubv10009555m.g Carubv10002622m.g Carubv10004689m.g Carubv10002784m.g
